Mureine biosynthesis in Desulfosporosinus orientis DSM 765

Genome GCF_000235605.1 (Clostridia); 11 of 11 orthologous groups present.

- MurA, UDP-N-acetylglucosamine enolpyruvyl transferase (COG0766; EC 2.5.1.7): DESOR_RS23150 (WP_014187022.1, 426 aa), DESOR_RS26550 (WP_014187692.1, 420 aa)
- MurB, UDP-N-acetylmuramate dehydrogenase (COG0812; 1.3.1.98): DESOR_RS23155 (WP_174275435.1, 301 aa)
- MurC, UDP-N-acetylmuramate-alanine ligase (COG0773; EC 6.3.2.8): DESOR_RS01490 (WP_042331790.1, 450 aa)
- MurD, UDP-N-acetylmuramoylalanine-D-glutamate ligase (COG0771; EC 6.3.2.9): DESOR_RS07930 (WP_014184089.1, 271 aa), DESOR_RS23175 (WP_014187027.1, 458 aa)
- MurE, UDP-N-acetylmuramyl tripeptide synthase (COG0769; EC 6.3.2.13): DESOR_RS00250 (WP_014182640.1, 885 aa), DESOR_RS02580 (WP_042331843.1, 467 aa), DESOR_RS23195 (WP_014187031.1, 495 aa)
- MurF, UDP-N-acetylmuramyl pentapeptide synthase (COG0770; EC 6.3.2.10): DESOR_RS23190 (WP_014187030.1, 471 aa)
- Rfe, UDP-N-acetylmuramyl pentapeptide phosphotransferase/UDP-N-acetylglucosamine-1-phosphate transferase (COG0472; EC 2.7.8.13): DESOR_RS17505 (WP_014185917.1, 350 aa), DESOR_RS23185 (WP_014187029.1, 333 aa)
- MurG, UDP-N-acetylglucosamine:LPS N-acetylglucosamine transferase (COG0707; EC 2.4.1.227): DESOR_RS13885 (WP_014185218.1, 388 aa), DESOR_RS14080 (WP_014185258.1, 387 aa), DESOR_RS15605 (WP_042331305.1, 382 aa), DESOR_RS23165 (WP_042332676.1, 369 aa), DESOR_RS26770 (WP_014187736.1, 388 aa)
- MurI, Glutamate racemase (COG0796; EC 5.1.1.3): DESOR_RS25395 (WP_014187463.1, 299 aa)
- DdlA, D-alanine-D-alanine ligase (COG1181; EC 6.3.2.4): DESOR_RS00250 (WP_014182640.1, 885 aa), DESOR_RS15445 (WP_014185509.1, 365 aa)
- Alr, Alanine racemase (COG0787; EC 5.1.1.1): DESOR_RS02565 (WP_014183049.1, 374 aa), DESOR_RS09610 (WP_042331029.1, 319 aa), DESOR_RS26700 (WP_014187722.1, 394 aa)
